Pathway: Pyruvate metabolism - Lichenicola cladoniae
KEGG pathway lck00620
Organism: Lichenicola cladoniae (Prokaryotes > Bacteria > Alphaproteobacteria > Lichenicola)
The steps and any description are KEGG's general ones. This genome's genes are matched to them by orthology.
Class: Metabolism > Carbohydrate metabolism

## Pyruvate oxidation, pyruvate => acetyl-CoA (module M00307, complete in this genome)
1) Pyruvate + Thiamin diphosphate => 2-(alpha-Hydroxyethyl)thiamine diphosphate. Pyruvate + Thiamin diphosphate <=> 2-(alpha-Hydroxyethyl)thiamine diphosphate + CO2 (R00014, EC 1.2.4.1). Catalysed by pyruvate dehydrogenase E1 component subunit alpha: pdhA (HN018_09755); pyruvate dehydrogenase E1 component subunit beta: HN018_09760.
2) 2-(alpha-Hydroxyethyl)thiamine diphosphate + Enzyme N6-(lipoyl)lysine <=> [Dihydrolipoyllysine-residue acetyltransferase] S-acetyldihydrolipoyllysine + Thiamin diphosphate (R03270, EC 1.2.4.1). Catalysed by pyruvate dehydrogenase E1 component subunit alpha: pdhA; pyruvate dehydrogenase E1 component subunit beta: HN018_09760.
3) [Dihydrolipoyllysine-residue acetyltransferase] S-acetyldihydrolipoyllysine <=> Acetyl-CoA + Enzyme N6-(dihydrolipoyl)lysine. Acetyl-CoA + Enzyme N6-(dihydrolipoyl)lysine <=> CoA + [Dihydrolipoyllysine-residue acetyltransferase] S-acetyldihydrolipoyllysine (R02569, EC 2.3.1.12). Catalysed by pyruvate dehydrogenase E2 component (dihydrolipoyllysine-residue acetyltransferase): HN018_09765.
Alternative to steps 1-3: Pyruvate => Acetyl-CoA. Pyruvate + CoA + NAD+ <=> Acetyl-CoA + CO2 + NADH + H+ (R00209, EC 1.2.1.104). Catalysed by pyruvate dehydrogenase E1 component subunit alpha: pdhA; pyruvate dehydrogenase E1 component subunit beta: HN018_09760; dihydrolipoyl dehydrogenase: HN018_02670, lpdA (HN018_09770); pyruvate dehydrogenase E2 component (dihydrolipoyllysine-residue acetyltransferase): HN018_09765.
4) Enzyme N6-(dihydrolipoyl)lysine <=> Enzyme N6-(lipoyl)lysine. Enzyme N6-(dihydrolipoyl)lysine + NAD+ <=> Enzyme N6-(lipoyl)lysine + NADH + H+ (R07618, EC 1.8.1.4). Catalysed by dihydrolipoyl dehydrogenase: HN018_02670, lpdA.

## CAM (Crassulacean acid metabolism), dark (module M00168, complete in this genome)
1) Phosphoenolpyruvate + CO2 => Oxaloacetate. Orthophosphate + Oxaloacetate <=> H2O + Phosphoenolpyruvate + CO2 (R00345, EC 4.1.1.31). Catalysed by phosphoenolpyruvate carboxylase: HN018_11295.
2) Oxaloacetate <=> (S)-Malate. (S)-Malate + NAD+ <=> Oxaloacetate + NADH + H+ (R00342, EC 1.1.1.37). Catalysed by malate dehydrogenase: mdh (HN018_02655).

## Further reactions
(S)-Malate <=> Pyruvate + CO2. (S)-Malate + NADP+ <=> Pyruvate + CO2 + NADPH + H+ (R00216, EC 1.1.1.40). Catalysed by malate dehydrogenase (oxaloacetate-decarboxylating)(NADP+): HN018_20790.
Acetyl phosphate <=> Acetate. ATP + Acetate <=> ADP + Acetyl phosphate (R00315, EC 2.7.2.1). Catalysed by acetate kinase: HN018_01720, HN018_25715.
Phosphoenolpyruvate => Pyruvate. ATP + Pyruvate <=> ADP + Phosphoenolpyruvate (R00200, EC 2.7.1.40). Catalysed by pyruvate kinase: pyk (HN018_02050).
Acetate <=> Acetyl adenylate. ATP + Acetate <=> Diphosphate + Acetyl adenylate (R00316, EC 6.2.1.1). Catalysed by acetyl-CoA synthetase: acs (HN018_15660).
Acetyl adenylate <=> Acetyl-CoA. Acetyl adenylate + CoA <=> AMP + Acetyl-CoA (R00236, EC 6.2.1.1). Catalysed by acetyl-CoA synthetase: acs.
Acetyl-CoA => Acetoacetyl-CoA. 2 Acetyl-CoA <=> CoA + Acetoacetyl-CoA (R00238, EC 2.3.1.9). Catalysed by acetyl-CoA C-acetyltransferase: HN018_04335.
Pyruvate => Acetate. Pyruvate + Ubiquinone + H2O <=> Acetate + Ubiquinol + CO2 (R03145, EC 1.2.5.1). Catalysed by pyruvate dehydrogenase (quinone): poxB (HN018_17435), HN018_18860, poxB (HN018_24645), HN018_28035.
Acetyl-CoA => Malonyl-CoA. ATP + Acetyl-CoA + HCO3- <=> ADP + Orthophosphate + Malonyl-CoA (R00742, EC 6.4.1.2). Catalysed by acetyl-CoA carboxylase, biotin carboxylase subunit: accC (HN018_14835); acetyl-CoA carboxylase carboxyl transferase subunit alpha: HN018_07985; acetyl-CoA carboxylase carboxyl transferase subunit beta: HN018_21295; acetyl-CoA carboxylase biotin carboxyl carrier protein: HN018_14830.
Acetyl-CoA => alpha-Isopropylmalate. alpha-Isopropylmalate + CoA <=> Acetyl-CoA + 3-Methyl-2-oxobutanoic acid + H2O (R01213, EC 2.3.3.13). Catalysed by 2-isopropylmalate synthase: HN018_14975.
(R)-Lactate => Pyruvate. (R)-Lactate + 2 Ferricytochrome c <=> Pyruvate + 2 Ferrocytochrome c + 2 H+ (R00197, EC 1.1.2.4). Catalysed by D-lactate dehydrogenase (cytochrome): HN018_15165.
Oxaloacetate <=> Phosphoenolpyruvate. ATP + Oxaloacetate <=> ADP + Phosphoenolpyruvate + CO2 (R00341, EC 4.1.1.49). Catalysed by phosphoenolpyruvate carboxykinase (ATP): pckA (HN018_04130).
Phosphoenolpyruvate => Pyruvate. Nucleoside triphosphate + Pyruvate <=> NDP + Phosphoenolpyruvate (R02320, EC 2.7.1.40). Catalysed by pyruvate kinase: pyk.
Oxaloacetate <=> Phosphoenolpyruvate. GTP + Oxaloacetate <=> GDP + Phosphoenolpyruvate + CO2 (R00431, EC 4.1.1.32). Catalysed by phosphoenolpyruvate carboxykinase (GTP): HN018_23005.
Oxaloacetate <=> Phosphoenolpyruvate. ITP + Oxaloacetate <=> IDP + Phosphoenolpyruvate + CO2 (R00726, EC 4.1.1.32). Catalysed by phosphoenolpyruvate carboxykinase (GTP): HN018_23005.
(S)-Malate <=> Fumarate. (S)-Malate <=> Fumarate + H2O (R01082, EC 4.2.1.2). Catalysed by fumarate hydratase, class I: HN018_15975; fumarate hydratase, class II: fumC (HN018_16945).
(S)-Lactate => Pyruvate. (S)-Lactate + 2 Ferricytochrome c <=> Pyruvate + 2 Ferrocytochrome c + 2 H+ (R00196, EC 1.1.2.3). Catalysed by L-lactate dehydrogenase (cytochrome): HN018_04545.
(S)-Lactate <=> (R)-Lactate (R01450, EC 5.1.2.1). Catalysed by lactate racemase: larA (HN018_13435).
Ethanol <=> Acetaldehyde. Ethanol + NADP+ <=> Acetaldehyde + NADPH + H+ (R00746, EC 1.1.1.2). Catalysed by alcohol dehydrogenase (NADP+): HN018_06110, HN018_16300, HN018_25790.
Acetaldehyde <=> Acetate. Acetaldehyde + NADP+ + H2O <=> Acetate + NADPH + H+ (R00711, EC 1.2.1.-). Catalysed by aldehyde dehydrogenase: HN018_20355.
Ethanol <=> Acetaldehyde. Ethanol + NAD+ <=> Acetaldehyde + NADH + H+ (R00754, EC 1.1.1.1). Catalysed by S-(hydroxymethyl)glutathione dehydrogenase / alcohol dehydrogenase: HN018_17740; alcohol dehydrogenase, propanol-preferring: HN018_18250, HN018_25320, adhP (HN018_25405).
(R)-S-Lactoylglutathione => (R)-Lactate. (R)-S-Lactoylglutathione + H2O <=> Glutathione + (R)-Lactate (R01736, EC 3.1.2.6). Catalysed by hydroxyacylglutathione hydrolase: HN018_03250.
(R)-Lactaldehyde <=> Methylglyoxal. (R)-Lactaldehyde + NAD+ <=> Methylglyoxal + NADH + H+ (R02527, EC 1.1.1.79). Catalysed by glyoxylate/hydroxypyruvate reductase: HN018_02350, HN018_03980, HN018_22640.
(R)-S-Lactoylglutathione <=> Methylglyoxal. (R)-S-Lactoylglutathione <=> Glutathione + Methylglyoxal (R02530, EC 4.4.1.5). Catalysed by lactoylglutathione lyase: HN018_08485, gloA (HN018_09940).

## Compounds on the reference map, across all species
Pyruvate; Acetyl-CoA; Acetate; Oxaloacetate; Succinate; Formate; Thiamin diphosphate; Phosphoenolpyruvate; Malonyl-CoA; Acetaldehyde; Fumarate; (S)-Malate; (S)-Lactate; Acetyl phosphate; (R)-Lactate; Acetoacetyl-CoA; (S)-Lactaldehyde; Ethanol; Methylglyoxal; (R)-Lactaldehyde; (R)-2-Hydroxybutane-1,2,4-tricarboxylate; (R)-2-Ethylmalate; alpha-Isopropylmalate; Acetylenedicarboxylate; (R)-S-Lactoylglutathione; 2-Hydroxyethylenedicarboxylate; 2-(alpha-Hydroxyethyl)thiamine diphosphate; Acetyl adenylate; 2-Propylmalate; Enzyme N6-(lipoyl)lysine; Enzyme N6-(dihydrolipoyl)lysine; [Dihydrolipoyllysine-residue acetyltransferase] S-acetyldihydrolipoyllysine

## Modules complete in this genome
CAM (Crassulacean acid metabolism), dark (M00168)
Pyruvate oxidation, pyruvate => acetyl-CoA (M00307)

## Related pathways
Glycolysis / Gluconeogenesis; Citrate cycle (TCA cycle); Fatty acid biosynthesis; Alanine, aspartate and glutamate metabolism; Glycine, serine and threonine metabolism; Valine, leucine and isoleucine biosynthesis; Lysine biosynthesis; Glyoxylate and dicarboxylate metabolism; Propanoate metabolism; Butanoate metabolism; Nicotinate and nicotinamide metabolism
